AGORA2 Blautia wexlerae ERR1204036: Sulfur metabolism
Organism: Blautia wexlerae ERR1204036
3 reactions and 7 genes.

1. AMP,sulfite:(FAD) oxidoreductase, EC 1.8.99.2
   AMP + FAD + 2 H+ + Sulfite <-> 5-adenylyl sulfate(2-) + FADH2  (cytosol)
   Genes: ERR1204036.contigs.RAST.CDS.3745 and ERR1204036.contigs.RAST.CDS.3744

2. Sulfate adenyltransferase, EC 2.7.7.4
   ATP + GTP + H2O + sulfate -> 5-adenylyl sulfate(2-) + GDP + phosphate + Diphosphate  (cytosol)
   Genes: ERR1204036.contigs.RAST.CDS.3742 and ERR1204036.contigs.RAST.CDS.3743

3. Thioredoxin reductase (EC 1.8.1.9)
   H+ + NADPH + Oxidized thioredoxin <-> NADP+ + Reduced thioredoxin  (cytosol)
   Genes: ERR1204036.contigs.RAST.CDS.2028 or ERR1204036.contigs.RAST.CDS.3169 or ERR1204036.contigs.RAST.CDS.2475

Genes: ERR1204036.contigs.RAST.CDS.3745, ERR1204036.contigs.RAST.CDS.3744, ERR1204036.contigs.RAST.CDS.3742, ERR1204036.contigs.RAST.CDS.3743, ERR1204036.contigs.RAST.CDS.2028, ERR1204036.contigs.RAST.CDS.3169, ERR1204036.contigs.RAST.CDS.2475